MapMan bin: Cell wall organisation > hemicellulose > heteromannan > modification and degradation
Species: Utricularia gibba
Database: MapMan bin assignment (PLAZA 5.0)
Identifier: 21.2.3.2
Parent bin: Cell wall organisation > hemicellulose > heteromannan
Child terms with annotated genes: Cell wall organisation > hemicellulose > heteromannan > modification and degradation > endo-beta-1,4-mannanase (5)

Cell wall organisation > hemicellulose > heteromannan > modification and degradation > endo-beta-1,4-mannanase (5):
unitig_578.g16116, unitig_699.g19602, unitig_27.g24892, unitig_8.g4900, unitig_899.g14982
